EMBL GEMs Phaseolibacter flectens ATCC 12775: Arginine and proline metabolism
Organism: Phaseolibacter flectens ATCC 12775
31 reactions and 31 genes.
The model file names no subsystems; reactions are grouped by the subsystem or pathway that their identifiers have in BiGG, VMH, KEGG or MetaCyc, so a group may be only a fragment of its pathway.

reaction | equation | compartment | EC | gene rule | PMID
Acetylornithine deacetylase | N2-Acetyl-L-ornithine + H2O => Acetate + Ornithine | cytosol | 3.5.1.16 | WP_028684873.1 | -
Ornithine carbamoyltransferase | Carbamoyl phosphate + Ornithine <=> L-Citrulline + H+ + Phosphate | cytosol | 2.1.3.3 | WP_028685215.1 | -
Argininosuccinate synthase | L-Aspartate + ATP + L-Citrulline => AMP + N(omega)-(L-Arginino)succinate + H+ + Diphosphate | cytosol | 6.3.4.5 | WP_028684869.1 or WP_028684870.1 | -
Argininosuccinate lyase | N(omega)-(L-Arginino)succinate <=> L-Arginine + Fumarate | cytosol | 4.3.2.1 | WP_028684869.1 | -
Arginine decarboxylase | L-Arginine + H+ => Agmatine + CO2 | cytosol | 4.1.1.19 | WP_028685058.1 | -
Agmatinase | Agmatine + H2O => Putrescine + Urea | cytosol | 3.5.3.11 | WP_028685057.1 | -
Spermidine synthase | S-Adenosylmethioninamine + Putrescine => 5-Methylthioadenosine + H+ + Spermidine | cytosol | 2.5.1.16 | WP_028684606.1 | -
Methylthioadenosine nucleosidase | 5-Methylthioadenosine + H2O => 5-Methylthio-D-ribose + Adenine | cytosol | 3.2.2.9 | WP_028685535.1 | -
5-methylthioribose kinase | 5-Methylthio-D-ribose + ATP => ADP + H+ + 5-Methylthio-5-deoxy-D-ribose 1-phosphate | cytosol | 2.7.1.100 | WP_028685469.1 | -
5-methylthioribose-1-phosphate isomerase | 5-Methylthio-5-deoxy-D-ribose 1-phosphate <=> 5-Methylthio-5-deoxy-D-ribulose 1-phosphate | cytosol | 5.3.1.23 | WP_028685470.1 | -
5-Methylthio-5-deoxy-D-ribulose 1-phosphate dehydratase | 5-Methylthio-5-deoxy-D-ribulose 1-phosphate => H2O + 2,3-diketo-5-methylthio-1-phosphopentane | cytosol | 4.2.1.109 | WP_028686329.1 | -
2,3-diketo-5-methylthio-1-phosphopentane degradation reaction | 3 H2O + 2 Nicotinamide adenine dinucleotide + 2,3-diketo-5-methylthio-1-phosphopentane => Formate + 4 H+ + 2 Nicotinamide adenine dinucleotide - reduced + Phosphate + 2-keto-4-methylthiobutyrate | cytosol | - | - | -
2-keto-4-methylthiobutyrate transamination | L-Glutamate + 2-keto-4-methylthiobutyrate => 2-Oxoglutarate + L-Methionine | cytosol | 2.6.1.5, 2.6.1.57 | WP_028684838.1 or WP_028685364.1 | -
4-aminobutyrate transaminase | 4-Aminobutanoate + 2-Oxoglutarate => L-Glutamate + Succinic semialdehyde | cytosol | 2.6.1.19 | WP_028684700.1 | -
N-acetylglutamate synthase | Acetyl-CoA + L-Glutamate => N-Acetyl-L-glutamate + Coenzyme A + H+ | cytosol | 2.3.1.1 | WP_028686125.1 or WP_036985652.1 | -
Acetylglutamate kinase | N-Acetyl-L-glutamate + ATP => N-Acetyl-L-glutamyl 5-phosphate + ADP | cytosol | 2.7.2.8 | WP_028684871.1 | -
N-acetyl-g-glutamyl-phosphate reductase | N-Acetyl-L-glutamate 5-semialdehyde + Nicotinamide adenine dinucleotide phosphate + Phosphate <=> N-Acetyl-L-glutamyl 5-phosphate + H+ + Nicotinamide adenine dinucleotide phosphate - reduced | cytosol | 1.2.1.38 | WP_028684872.1 | -
Acetylornithine transaminase | N2-Acetyl-L-ornithine + 2-Oxoglutarate <=> N-Acetyl-L-glutamate 5-semialdehyde + L-Glutamate | cytosol | 2.6.1.11 | WP_028685328.1 | -
N-acetylornithine deacetylase | N-Acetyl-L-glutamate 5-semialdehyde + H2O => Acetate + L-Glutamate 5-semialdehyde | cytosol | - | WP_028684873.1 | -
L-glutamate 5-semialdehyde dehydratase (spontaneous) | L-Glutamate 5-semialdehyde => 1-Pyrroline-5-carboxylate + H+ + H2O | cytosol | - | none (spontaneous) | -
1-pyrroline-5-carboxylate dehydrogenase | 1-Pyrroline-5-carboxylate + 2 H2O + Nicotinamide adenine dinucleotide => L-Glutamate + H+ + Nicotinamide adenine dinucleotide - reduced | cytosol | 1.5.1.12 | WP_028685686.1 | -
Glutamate 5-kinase | ATP + L-Glutamate => ADP + L-Glutamate 5-phosphate | cytosol | 2.7.2.11 | WP_028685461.1 | -
Glutamate-5-semialdehyde dehydrogenase | L-Glutamate 5-phosphate + H+ + Nicotinamide adenine dinucleotide phosphate - reduced => L-Glutamate 5-semialdehyde + Nicotinamide adenine dinucleotide phosphate + Phosphate | cytosol | 1.2.1.41 | WP_028685460.1 | -
Pyrroline-5-carboxylate reductase | 1-Pyrroline-5-carboxylate + 2 H+ + Nicotinamide adenine dinucleotide phosphate - reduced => Nicotinamide adenine dinucleotide phosphate + L-Proline | cytosol | 1.5.1.2 | WP_028684503.1 | -
Proline dehydrogenase | Flavin adenine dinucleotide oxidized + L-Proline => 1-Pyrroline-5-carboxylate + Flavin adenine dinucleotide reduced + H+ | cytosol | 1.5.99.8 | WP_028685686.1 | -
Succinate-semialdehyde dehydrogenase (NAD) | H2O + Nicotinamide adenine dinucleotide + Succinic semialdehyde => 2 H+ + Nicotinamide adenine dinucleotide - reduced + Succinate | cytosol | 1.2.1.24 | WP_028684701.1 | -
Succinate-semialdehyde dehydrogenase (NADP) | H2O + Nicotinamide adenine dinucleotide phosphate + Succinic semialdehyde => 2 H+ + Nicotinamide adenine dinucleotide phosphate - reduced + Succinate | cytosol | 1.2.1.79 | WP_028684701.1 | -
Adenosylmethionine decarboxylase | S-Adenosyl-L-methionine + H+ => S-Adenosylmethioninamine + CO2 | cytosol | 4.1.1.50 | WP_028684607.1 | -
Aminopeptidase (pro-gly) | H2O + L-Prolinylglycine => Glycine + L-Proline | cytosol | - | WP_028684279.1 or WP_028685221.1 or WP_028685465.1 or WP_028686170.1 | -
Arginine decarboxylase | L-Arginine + H+ => Agmatine + CO2 | periplasm | 4.1.1.19 | WP_028685058.1 | -
Carbamoyl-phosphate synthase (glutamine-hydrolysing) | 2 ATP + L-Glutamine + H2O + Bicarbonate => 2 ADP + Carbamoyl phosphate + L-Glutamate + 2 H+ + Phosphate | cytosol | 6.3.5.5 | WP_028684662.1 or WP_028684663.1 or (WP_028684662.1 and WP_028684663.1) | -